Organism: Antarcticimicrobium luteum. Proteins placed by automatic annotation (unreviewed entries).

Member: dTDP-4-dehydrorhamnose 3,5-epimerase (EC 5.1.3.13). Genes: rfbC (E1832_04895, A0A4R5VGF4)
  dTDP-4-dehydro-6-deoxy-alpha-D-glucose = dTDP-4-dehydro-beta-L-rhamnose [RHEA:16969]
Member: dTDP-4-dehydrorhamnose reductase (EC 1.1.1.133). Genes: rfbD (E1832_04885, A0A4R5VF39)
  dTDP-beta-L-rhamnose + NADP(+) = dTDP-4-dehydro-beta-L-rhamnose + NADPH + H(+) [RHEA:21796]

Pathway: dTDP-L-rhamnose biosynthesis (carbohydrate biosynthesis) in Antarcticimicrobium luteum.
